One subsystem of EMBL GEMs Rubrivivax gelatinosus IL144, a genome-scale metabolic model of Rubrivivax gelatinosus IL144: 98 reactions and 5 genes.
The model file names no subsystems; reactions are grouped by the subsystem or pathway that their identifiers have in BiGG, VMH, KEGG or MetaCyc, so a group may be only a fragment of its pathway.

1. (R)-Propane-1,2-diol transport via diffusion (extracellular to periplasm)
   (R)-Propane-1,2-diol [extracellular space] ⇌ (R)-Propane-1,2-diol [periplasm]

2. 23cAMP transport via diffusion (extracellular to periplasm)
   2',3'-Cyclic AMP [extracellular space] ⇌ 2',3'-Cyclic AMP [periplasm]

3. 23cCMP transport via diffusion (extracellular to periplasm)
   2',3'-Cyclic CMP [extracellular space] ⇌ 2',3'-Cyclic CMP [periplasm]

4. 23cGMP transport via diffusion (extracellular to periplasm)
   2',3'-Cyclic GMP [extracellular space] ⇌ 2',3'-Cyclic GMP [periplasm]

5. 23cUMP transport via diffusion (extracellular to periplasm)
   2',3'-Cyclic UMP [extracellular space] ⇌ 2',3'-Cyclic UMP [periplasm]

6. 3 hydroxyphenylacetic acid transport via diffusion extracellular to periplasm
   3 Hydroxyphenylacetic acid [extracellular space] ⇌ 3 Hydroxyphenylacetic acid [periplasm]
   Genes: WP_014429825.1

7. Acetate transport via diffusion (extracellular to periplasm)
   Acetate [extracellular space] ⇌ Acetate [periplasm]
   Genes: WP_014427603.1 or WP_081528220.1

8. AMP transport via diffusion (extracellular to periplasm)
   AMP [extracellular space] ⇌ AMP [periplasm]

9. Arsenite transport via diffusion (extracellular to periplasm)
   Arsenite [extracellular space] ⇌ Arsenite [periplasm]

10. L-aspartate transport via diffusion (extracellular to periplasm)
   L-Aspartate [extracellular space] ⇌ L-Aspartate [periplasm]

11. Butanesulfonate transport via diffusion (extracellular to periplasm)
   Butanesulfonate [extracellular space] ⇌ Butanesulfonate [periplasm]
   Genes: WP_014427603.1 or WP_081528220.1

12. Butyrate transport via diffusion (extracellular to periplasm)
   Butyrate (n-C4:0) [extracellular space] ⇌ Butyrate (n-C4:0) [periplasm]
   Genes: WP_014427603.1 or WP_081528220.1

13. Calcium (Ca+2) transport via diffusion (extracellular to periplasm), EC 3.6.3.8
   Calcium [extracellular space] ⇌ Calcium [periplasm]
   Genes: WP_014427603.1 or WP_081528220.1

14. Cadmium (Cd+2) transport via diffusion (extracellular to periplasm)
   Cadmium [extracellular space] ⇌ Cadmium [periplasm]
   Genes: WP_014427603.1 or WP_081528220.1

15. L-Cysteinylglycine transport via diffusion (extracellular to periplasm)
   Cys-Gly [extracellular space] ⇌ Cys-Gly [periplasm]

16. Citrate transport via diffusion (extracellular to periplasm)
   Citrate [extracellular space] ⇌ Citrate [periplasm]

17. Cellobiose transport transport via diffusion extracellular to periplasm
   Cellobiose [extracellular space] ⇌ Cellobiose [periplasm]
   Genes: WP_014429825.1

18. Cellobiose transport via permease
   Cellobiose [periplasm] → Cellobiose [cytosol]

19. Chloride (Cl-1) transport via diffusion (extracellular to periplasm)
   Chloride [extracellular space] ⇌ Chloride [periplasm]
   Genes: WP_014427603.1 or WP_081528220.1

20. CMP transport via diffusion (extracellular to periplasm)
   CMP [extracellular space] ⇌ CMP [periplasm]

21. CO2 transport via diffusion (extracellular to periplasm)
   CO2 [extracellular space] ⇌ CO2 [periplasm]
   Genes: WP_014427603.1 or WP_081528220.1

22. Cobalt (Co+2) transport via diffusion (extracellular to periplasm)
   Co2+ [extracellular space] ⇌ Co2+ [periplasm]
   Genes: WP_014427603.1 or WP_081528220.1

23. Copper (Cu+2) transport via diffusion (extracellular to periplasm)
   Cu2+ [extracellular space] ⇌ Cu2+ [periplasm]
   Genes: WP_014427603.1 or WP_081528220.1

24. L-cysteine transport via diffusion (extracellular to periplasm)
   L-Cysteine [extracellular space] ⇌ L-Cysteine [periplasm]

25. Cytidine transport via diffusion (extracellular to periplasm)
   Cytidine [extracellular space] ⇌ Cytidine [periplasm]

26. DAMP transport via diffusion (extracellular to periplasm)
   DAMP [extracellular space] ⇌ DAMP [periplasm]

27. D-arabinose transport via diffusion (extracellular to periplasm)
   D Arabinose [extracellular space] ⇌ D Arabinose [periplasm]
   Genes: WP_014429825.1

28. Decanoate transport via diffusion (extracellular to periplasm)
   Decanoate (n-C10:0) [extracellular space] ⇌ Decanoate (n-C10:0) [periplasm]

29. DCMP transport via diffusion (extracellular to periplasm)
   DCMP [extracellular space] ⇌ DCMP [periplasm]

30. 2-dehydro-3-deoxy-D-gluconate transport via diffusion (extracellular to periplasm)
   2-Dehydro-3-deoxy-D-gluconate [extracellular space] ⇌ 2-Dehydro-3-deoxy-D-gluconate [periplasm]

31. DGMP transport via diffusion (extracellular to periplasm)
   DGMP [extracellular space] ⇌ DGMP [periplasm]

32. D-lactate transport via diffusion (extracellular to periplasm)
   D-Lactate [extracellular space] ⇌ D-Lactate [periplasm]

33. Ethanesulfonate transport via diffusion (extracellular to periplasm)
   Ethanesulfonate [extracellular space] ⇌ Ethanesulfonate [periplasm]
   Genes: WP_014427603.1 or WP_081528220.1

34. Ethanol transport via diffusion (extracellular to periplasm)
   Ethanol [extracellular space] ⇌ Ethanol [periplasm]
   Genes: WP_014427603.1 or WP_081528220.1

35. Iron (II) transport via diffusion (extracellular to periplasm)
   Fe2+ [extracellular space] ⇌ Fe2+ [periplasm]
   Genes: WP_014427603.1 or WP_081528220.1

36. Iron (III) transport via diffusion (extracellular to periplasm)
   Fe3+ [extracellular space] ⇌ Fe3+ [periplasm]
   Genes: WP_014427603.1 or WP_081528220.1

37. Formate transport via diffusion (extracellular to periplasm)
   Formate [extracellular space] ⇌ Formate [periplasm]
   Genes: WP_014427603.1 or WP_081528220.1

38. Fumarate transport via diffusion (extracellular to periplasm)
   Fumarate [extracellular space] ⇌ Fumarate [periplasm]

39. Glycero-3-phosphocholine transport via diffusion (extracellular to periplasm)
   Sn-Glycero-3-phosphocholine [extracellular space] ⇌ Sn-Glycero-3-phosphocholine [periplasm]

40. Glycero-3-phospho-1-inositol transport via diffusion (extracellular to periplasm)
   Sn-Glycero-3-phospho-1-inositol [extracellular space] ⇌ Sn-Glycero-3-phospho-1-inositol [periplasm]

41. Glycerophosphserine transport via diffusion (extracellular to periplasm)
   Glycerophosphoserine [extracellular space] ⇌ Glycerophosphoserine [periplasm]

42. D-galacturonate transport via diffusion (extracellular to periplasm)
   D-Galacturonate [extracellular space] ⇌ D-Galacturonate [periplasm]
   Genes: WP_014427603.1 or WP_081528220.1

43. Glucose transport via diffusion (extracellular to periplasm)
   D-Glucose [extracellular space] ⇌ D-Glucose [periplasm]
   Genes: WP_014426491.1

44. D-glucuronat transport via diffusion (extracellular to periplasm)
   D-Glucuronate [extracellular space] ⇌ D-Glucuronate [periplasm]
   Genes: WP_014427603.1 or WP_081528220.1

45. L-glutamine transport via diffusion (extracellular to periplasm)
   L-Glutamine [extracellular space] ⇌ L-Glutamine [periplasm]

46. Glycerol-2-phosphate transport via diffusion (extracellular to periplasm)
   Glycerol 2-phosphate [extracellular space] ⇌ Glycerol 2-phosphate [periplasm]

47. Glycerol transport via diffusion (extracellular to periplasm)
   Glycerol [extracellular space] ⇌ Glycerol [periplasm]
   Genes: WP_014427603.1 or WP_081528220.1

48. GMP transport via diffusion (extracellular to periplasm)
   GMP [extracellular space] ⇌ GMP [periplasm]

49. H2O transport via diffusion (extracellular to periplasm)
   H2O [extracellular space] ⇌ H2O [periplasm]
   Genes: WP_014427603.1 or WP_014428991.1 or WP_081528220.1 (can also be spontaneous)

50. Hydrogen transport via diffusion (extracellular to periplasm)
   H2 [extracellular space] ⇌ H2 [periplasm]
   Genes: WP_014427603.1 or WP_081528220.1

51. Proton transport via diffusion (extracellular to periplasm)
   H+ [extracellular space] ⇌ H+ [periplasm]
   Genes: WP_014427603.1 or WP_081528220.1

52. Hypoxanthine transport via diffusion (extracellular to periplasm)
   Hypoxanthine [extracellular space] ⇌ Hypoxanthine [periplasm]
   Genes: WP_014427603.1 or WP_081528220.1

53. Citrate transport via diffusion extracellular to periplasm
   Isocitrate [extracellular space] ⇌ Isocitrate [periplasm]

54. L-isoleucine transport via diffusion (extracellular to periplasm)
   L-Isoleucine [extracellular space] ⇌ L-Isoleucine [periplasm]
   Genes: WP_014427603.1 or WP_081528220.1

55. IMP transport via diffusion (extracellular to periplasm)
   IMP [extracellular space] ⇌ IMP [periplasm]

56. Isethionate transport via diffusion (extracellular to periplasm)
   Isethionic acid [extracellular space] ⇌ Isethionic acid [periplasm]
   Genes: WP_014427603.1 or WP_081528220.1

57. Potassium transport via diffusion (extracellular to periplasm)
   Potassium [extracellular space] ⇌ Potassium [periplasm]
   Genes: WP_014427603.1 or WP_081528220.1

58. L-leucine transport via diffusion (extracellular to periplasm)
   L-Leucine [extracellular space] ⇌ L-Leucine [periplasm]
   Genes: WP_014427603.1 or WP_081528220.1

59. L-lactate transport via diffusion (extracellular to periplasm)
   L-Lactate [extracellular space] ⇌ L-Lactate [periplasm]

60. L-lysine transport via diffusion (extracellular to periplasm)
   L-Lysine [extracellular space] ⇌ L-Lysine [periplasm]
   Genes: WP_014427603.1 or WP_081528220.1

61. D-Malate transport via diffusion (extracellular to periplasm)
   D-Malate [extracellular space] ⇌ D-Malate [periplasm]

62. Malate transport via diffusion (extracellular to periplasm)
   L-Malate [extracellular space] ⇌ L-Malate [periplasm]

63. Melibiose transport via diffusion (extracellular to periplasm)
   Melibiose [extracellular space] ⇌ Melibiose [periplasm]

64. Methanol transport via diffusion (extracellular to periplasm)
   Methanol [extracellular space] ⇌ Methanol [periplasm]
   Genes: WP_014427603.1 or WP_081528220.1

65. Magnesium (Mg+2) transport via diffusion (extracellular to periplasm)
   Magnesium [extracellular space] ⇌ Magnesium [periplasm]
   Genes: WP_014427603.1 or WP_081528220.1

66. Manganese (Mn+2) transport via diffusion (extracellular to periplasm)
   Mn2+ [extracellular space] ⇌ Mn2+ [periplasm]
   Genes: WP_014427603.1 or WP_081528220.1

67. Molybdate transport via diffusion (extracellular to periplasm)
   Molybdate [extracellular space] ⇌ Molybdate [periplasm]
   Genes: WP_014427603.1 or WP_081528220.1

68. Methanesulfonate transport via diffusion (extracellular to periplasm)
   Methanesulfonate [extracellular space] ⇌ Methanesulfonate [periplasm]
   Genes: WP_014427603.1 or WP_081528220.1

69. Sodium transport via diffusion (extracellular to periplasm)
   Sodium [extracellular space] ⇌ Sodium [periplasm]
   Genes: WP_014427603.1 or WP_081528220.1

70. Ammonia transport via diffusion (extracellular to periplasm)
   Ammonium [extracellular space] ⇌ Ammonium [periplasm]
   Genes: WP_014427603.1 or WP_081528220.1 (can also be spontaneous)

71. Nickel transport via diffusion (extracellular to periplasm)
   Nickel [extracellular space] ⇌ Nickel [periplasm]
   Genes: WP_014427603.1 or WP_081528220.1

72. Nitrite transport via diffusion (extracellular to periplasm)
   Nitrite [extracellular space] ⇌ Nitrite [periplasm]
   Genes: WP_014427603.1 or WP_081528220.1

73. Nitrate transport via diffusion (extracellular to periplasm)
   Nitrate [extracellular space] ⇌ Nitrate [periplasm]
   Genes: WP_014427603.1 or WP_081528220.1

74. Oxaloacetate transport via diffusion extracellular to periplasm, EC 5.3.2.2
   Oxaloacetate [extracellular space] ⇌ Oxaloacetate [periplasm]

75. Octanoate transport via diffusion (extracellular to periplasm)
   Octanoate (n-C8:0) [extracellular space] ⇌ Octanoate (n-C8:0) [periplasm]

76. Orotate transport via diffusion (extracellular to periplasm)
   Orotate [extracellular space] ⇌ Orotate [periplasm]

77. Phosphate transport via diffusion (extracellular to periplasm)
   Phosphate [extracellular space] ⇌ Phosphate [periplasm]
   Genes: WP_014427603.1 or WP_081528220.1

78. Propionate transport via diffusion
   Propionate (n-C3:0) [extracellular space] ⇌ Propionate (n-C3:0) [periplasm]
   Genes: WP_014427603.1 or WP_081528220.1

79. 3-phenylpropionate transport via diffusion (extracellular to periplasm)
   Phenylpropanoate [extracellular space] ⇌ Phenylpropanoate [periplasm]

80. L-Prolinylglycine transport via diffusion (extracellular to periplasm)
   L-Prolinylglycine [extracellular space] ⇌ L-Prolinylglycine [periplasm]

81. L-proline transport via diffusion (extracellular to periplasm)
   L-Proline [extracellular space] ⇌ L-Proline [periplasm]

82. Putrescine transport via diffusion (extracellular to periplasm)
   Putrescine [extracellular space] ⇌ Putrescine [periplasm]

83. Pyruvate transport via diffusion (extracellular to periplasm)
   Pyruvate [extracellular space] ⇌ Pyruvate [periplasm]
   Genes: WP_014427603.1 or WP_081528220.1

84. Raffinose transport transport via diffusion extracellular to periplasm
   Raffinose [extracellular space] ⇌ Raffinose [periplasm]
   Genes: WP_014429825.1

85. Ribose transport via diffusion (extracellular to periplasm)
   D-Ribose [extracellular space] ⇌ D-Ribose [periplasm]

86. Sulfite transport via diffusion (extracellular to periplasm)
   Sulfite [extracellular space] ⇌ Sulfite [periplasm]
   Genes: WP_014427603.1 or WP_081528220.1

87. Sulfate transport via diffusion (extracellular to periplasm)
   Sulfate [extracellular space] ⇌ Sulfate [periplasm]
   Genes: WP_014427603.1 or WP_081528220.1

88. Spermidine transport via diffusion (extracellular to periplasm)
   Spermidine [extracellular space] ⇌ Spermidine [periplasm]

89. Sulfoaceate transport via diffusion (extracellular to periplasm)
   Sulfoacetate [extracellular space] ⇌ Sulfoacetate [periplasm]
   Genes: WP_014427603.1 or WP_081528220.1

90. Taurine transport via diffusion (extracellular to periplasm)
   Taurine [extracellular space] ⇌ Taurine [periplasm]
   Genes: WP_014427603.1 or WP_081528220.1

91. L-threonine transport via diffusion (extracellular to periplasm)
   L-Threonine [extracellular space] ⇌ L-Threonine [periplasm]

92. Thiosulfate transport via diffusion (extracellular to periplasm)
   Thiosulfate [extracellular space] ⇌ Thiosulfate [periplasm]
   Genes: WP_014427603.1 or WP_081528220.1

93. UMP transport via diffusion (extracellular to periplasm)
   UMP [extracellular space] ⇌ UMP [periplasm]

94. Uracil transport via diffusion (extracellular to periplasm)
   Uracil [extracellular space] ⇌ Uracil [periplasm]

95. L-valine transport via diffusion (extracellular to periplasm)
   L-Valine [extracellular space] ⇌ L-Valine [periplasm]
   Genes: WP_014427603.1 or WP_081528220.1

96. XMP transport via diffusion (extracellular to periplasm)
   Xanthosine 5'-phosphate [extracellular space] ⇌ Xanthosine 5'-phosphate [periplasm]

97. Xanthosine transport via diffusion (extracellular to periplasm)
   Xanthosine [extracellular space] ⇌ Xanthosine [periplasm]

98. Zinc (Zn+2) transport via diffusion (extracellular to periplasm)
   Zinc [extracellular space] ⇌ Zinc [periplasm]
   Genes: WP_014427603.1 or WP_081528220.1

Subsystem: Transport, Outer Membrane Porin